Type VI secretion system in Ralstonia pseudosolanacearum GMI1000

Genome GCF_000009125.1 (Betaproteobacteria); 15 of 25 orthologous groups present.

- TssA, Type VI secretion system cap component TssA/VasJ/EvfE, contains ImpA_N domain (COG3515): RS_RS20750 (WP_038962316.1, 359 aa)
- TssB, Type VI secretion system sheath component TssB/VipA/Hcp2 (COG3516): RS_RS20670 (WP_011004041.1, 170 aa)
- TssC, Type VI secretion system sheath component TssC/VipB (COG3517): RS_RS20675 (WP_011004042.1, 496 aa)
- TssD, Type VI secretion system tube protein TssD/Hcp (COG3157): RS_RS20680 (WP_011004043.1, 167 aa)
- TssE, Type VI secretion system baseplate component TssE (COG3518): RS_RS20685 (WP_011004044.1, 157 aa)
- TssF, Type VI secretion system baseplate component TssF/VasA (COG3519): RS_RS20690 (WP_011004045.1, 616 aa)
- TssG, Type VI secretion system baseplate component TssG (COG3520): RS_RS20695 (WP_011004046.1, 363 aa)
- TssI, Type VI secretion system spike component VgrG/TssI (COG3501): RS_RS04750 (WP_043876725.1, 885 aa), RS_RS09785 (WP_043876622.1, 886 aa), RS_RS17160 (WP_011003309.1, 921 aa), RS_RS17640 (WP_011003420.1, 885 aa), RS_RS17985 (WP_011003490.1, 962 aa), RS_RS19650 (WP_011003821.1, 908 aa), RS_RS20130 (WP_011003927.1, 957 aa), RS_RS20645 (WP_011004036.1, 898 aa), RS_RS20705 (WP_011004048.1, 918 aa), RS_RS20795 (WP_011004066.1, 1006 aa), RS_RS22615 (WP_011004428.1, 760 aa)
- TssJ, Type VI secretion system outer membrane lipoprotein TssJ/VasD/EvfM/SciN (COG3521): RS_RS20660 (WP_028854260.1, 224 aa)
- TssK, Type VI secretion system baseplate component TssK/ImpJ/VasE (COG3522): RS_RS20655 (WP_011004038.1, 448 aa)
- TssL, Type VI secretion system membrane component TssL/VasF/DotU (COG3455): RS_RS20650 (WP_011004037.1, 263 aa)
- TssM, Type VI secretion system membrane component TssM/ImcF/VasK (COG3523): RS_RS20770 (WP_011004061.1, 1313 aa)
- PAAR, Type VI secretion system tip component, contains N-terminal Pro-Ala-Ala-Arg (PAAR) domain (COG4104): RS_RS04765 (WP_011000913.1, 88 aa), RS_RS16115 (WP_028861135.1, 87 aa), RS_RS18130 (WP_011003519.1, 88 aa), RS_RS19635 (WP_011003818.1, 88 aa), RS_RS20145 (WP_011003930.1, 96 aa), RS_RS20780 (WP_011004063.1, 89 aa), RS_RS22605 (WP_011004426.1, 1517 aa), RS_RS27590 (WP_011003305.1, 386 aa)
- TagF, Type VI secretion system regulator TagF/ImpM/SciT (COG3913): RS_RS20765 (WP_011004060.1, 328 aa)
- Tae4, Type VI secretion system amidase effector protein Tae4 (COG6044): RS_RS11450 (WP_028853435.1, 210 aa)
Not found in this genome: TssN (COG6047), TssO (COG6048), Fha1 (COG3456), TagJ (COG4455), TagO (COG6040), Tai4 (COG6045), Tsi6 (COG6042), Tsi6 (COG6043), TsiV (COG6046), VasL (COG6041)
